# Lysine biosynthesis - Shewanella chilikensis
KEGG pathway schk00300
Organism: Shewanella chilikensis (Prokaryotes > Bacteria > other Gammaproteobacteria > Shewanella)
Projected from a reference pathway through KEGG orthologs, so not all of it need apply to this organism.
Class: Metabolism > Amino acid metabolism

Lysine biosynthesis, succinyl-DAP pathway, aspartate => lysine (module M00016, complete in this genome)
1. L-Aspartate => 4-Phospho-L-aspartate. ATP + L-Aspartate <=> ADP + 4-Phospho-L-aspartate (R00480, EC 2.7.2.4). Catalysed by aspartate kinase: GII14_07175, lysC (GII14_18220); bifunctional aspartokinase / homoserine dehydrogenase 1: thrA (GII14_06815); bifunctional aspartokinase / homoserine dehydrogenase 2: GII14_02305.
2. 4-Phospho-L-aspartate => L-Aspartate 4-semialdehyde. L-Aspartate 4-semialdehyde + Orthophosphate + NADP+ <=> 4-Phospho-L-aspartate + NADPH + H+ (R02291, EC 1.2.1.11). Catalysed by aspartate-semialdehyde dehydrogenase: GII14_09410.
3. L-Aspartate 4-semialdehyde => (2S,4S)-4-Hydroxy-2,3,4,5-tetrahydrodipicolinate. L-Aspartate 4-semialdehyde + Pyruvate <=> (2S,4S)-4-Hydroxy-2,3,4,5-tetrahydrodipicolinate + H2O (R10147, EC 4.3.3.7). Catalysed by 4-hydroxy-tetrahydrodipicolinate synthase: GII14_11185.
4. (2S,4S)-4-Hydroxy-2,3,4,5-tetrahydrodipicolinate => 2,3,4,5-Tetrahydrodipicolinate. 2,3,4,5-Tetrahydrodipicolinate + NAD+ + H2O <=> (2S,4S)-4-Hydroxy-2,3,4,5-tetrahydrodipicolinate + NADH + H+ (R04198, EC 1.17.1.8). Catalysed by 4-hydroxy-tetrahydrodipicolinate reductase: dapB (GII14_05195). Alternatively: 2,3,4,5-Tetrahydrodipicolinate + NADP+ + H2O <=> (2S,4S)-4-Hydroxy-2,3,4,5-tetrahydrodipicolinate + NADPH + H+ (R04199, EC 1.17.1.8). Catalysed by 4-hydroxy-tetrahydrodipicolinate reductase: dapB.
5. 2,3,4,5-Tetrahydrodipicolinate => N-Succinyl-2-L-amino-6-oxoheptanedioate. Succinyl-CoA + 2,3,4,5-Tetrahydrodipicolinate + H2O <=> CoA + N-Succinyl-2-L-amino-6-oxoheptanedioate (R04365, EC 2.3.1.117). Catalysed by 2,3,4,5-tetrahydropyridine-2,6-dicarboxylate N-succinyltransferase: dapD (GII14_15470).
6. N-Succinyl-2-L-amino-6-oxoheptanedioate <=> N-Succinyl-LL-2,6-diaminoheptanedioate. N-Succinyl-LL-2,6-diaminoheptanedioate + 2-Oxoglutarate <=> N-Succinyl-2-L-amino-6-oxoheptanedioate + L-Glutamate (R04475, EC 2.6.1.17). Catalysed by acetylornithine/N-succinyldiaminopimelate aminotransferase: astC (GII14_03595).
7. N-Succinyl-LL-2,6-diaminoheptanedioate => LL-2,6-Diaminoheptanedioate. N-Succinyl-LL-2,6-diaminoheptanedioate + H2O <=> Succinate + LL-2,6-Diaminoheptanedioate (R02734, EC 3.5.1.18). Catalysed by succinyl-diaminopimelate desuccinylase: dapE (GII14_12390).
8. LL-2,6-Diaminoheptanedioate <=> meso-2,6-Diaminoheptanedioate (R02735, EC 5.1.1.7). Catalysed by diaminopimelate epimerase: dapF (GII14_19630).
9. meso-2,6-Diaminoheptanedioate => L-Lysine. meso-2,6-Diaminoheptanedioate <=> L-Lysine + CO2 (R00451, EC 4.1.1.20). Catalysed by diaminopimelate decarboxylase: lysA (GII14_19635).

Further reactions
- meso-2,6-Diaminoheptanedioate => UDP-N-acetylmuramoyl-L-alanyl-gamma-D-glutamyl-meso-2,6-diaminopimelate. ATP + UDP-N-acetylmuramoyl-L-alanyl-D-glutamate + meso-2,6-Diaminoheptanedioate <=> ADP + Orthophosphate + UDP-N-acetylmuramoyl-L-alanyl-gamma-D-glutamyl-meso-2,6-diaminopimelate (R02788, EC 6.3.2.13). Catalysed by UDP-N-acetylmuramoyl-L-alanyl-D-glutamate--2,6-diaminopimelate ligase: murE (GII14_01880).
- UDP-N-acetylmuramoyl-L-alanyl-gamma-D-glutamyl-meso-2,6-diaminopimelate => UDP-N-acetylmuramoyl-L-alanyl-D-glutamyl-6-carboxy-L-lysyl-D-alanyl-D-alanine. ATP + UDP-N-acetylmuramoyl-L-alanyl-gamma-D-glutamyl-meso-2,6-diaminopimelate + D-Alanyl-D-alanine <=> ADP + Orthophosphate + UDP-N-acetylmuramoyl-L-alanyl-D-glutamyl-6-carboxy-L-lysyl-D-alanyl-D-alanine (R04617, EC 6.3.2.10). Catalysed by UDP-N-acetylmuramoyl-tripeptide--D-alanyl-D-alanine ligase: murF (GII14_01885).
- L-Homoserine <=> L-Aspartate 4-semialdehyde. L-Homoserine + NAD+ <=> L-Aspartate 4-semialdehyde + NADH + H+ (R01773, EC 1.1.1.3). Catalysed by bifunctional aspartokinase / homoserine dehydrogenase 1: thrA; bifunctional aspartokinase / homoserine dehydrogenase 2: GII14_02305.
- L-Homoserine <=> L-Aspartate 4-semialdehyde. L-Homoserine + NADP+ <=> L-Aspartate 4-semialdehyde + NADPH + H+ (R01775, EC 1.1.1.3). Catalysed by bifunctional aspartokinase / homoserine dehydrogenase 1: thrA; bifunctional aspartokinase / homoserine dehydrogenase 2: GII14_02305.

Modules complete in this genome
- Lysine biosynthesis, succinyl-DAP pathway, aspartate => lysine (M00016)
